Cell Envelope Biosynthesis in Burkholderia pseudomallei K96243
Subsystem of EMBL GEMs Burkholderia pseudomallei K96243, a genome-scale metabolic model of Burkholderia pseudomallei K96243. It holds 116 reactions and 57 genes.
The model file names no subsystems; reactions are grouped by the subsystem or pathway that their identifiers have in BiGG, VMH, KEGG or MetaCyc, so a group may be only a fragment of its pathway.

reaction | equation | compartment | EC | gene rule | PMID
3OAR40: 3-oxoacyl-[acyl-carrier-protein] reductase (n-C4:0) | Acetoacetyl-ACP + H+ + Nicotinamide adenine dinucleotide phosphate - reduced <=> (3R)-3-Hydroxyacyl-[acyl-carrier protein] + Nicotinamide adenine dinucleotide phosphate | cytosol | 1.1.1.100 | YP_108156.1 or YP_109032.1 or YP_110906.1 or YP_111263.1 | -
3HAD40: 3-hydroxyacyl-[acyl-carrier-protein] dehydratase (n-C4:0) | (3R)-3-Hydroxyacyl-[acyl-carrier protein] => But-2-enoyl-[acyl-carrier protein] + H2O | cytosol | 4.2.1.58 | YP_108743.1 | -
EAR40x: Enoyl-[acyl-carrier-protein] reductase (NADH) (n-C4:0) | But-2-enoyl-[acyl-carrier protein] + H+ + Nicotinamide adenine dinucleotide - reduced => Butyryl-ACP (n-C4:0ACP) + Nicotinamide adenine dinucleotide | cytosol | 2.3.1.- | YP_108799.1 or YP_109881.1 or YP_110735.1 | -
3OAS60: 3-oxoacyl-[acyl-carrier-protein] synthase (n-C6:0) | Butyryl-ACP (n-C4:0ACP) + H+ + Malonyl-[acyl-carrier protein] => 3-Oxohexanoyl-[acyl-carrier protein] + Acyl carrier protein + CO2 | cytosol | 2.3.1.86 | YP_109030.1 or YP_110506.1 | -
3OAR60: 3-oxoacyl-[acyl-carrier-protein] reductase (n-C6:0) | 3-Oxohexanoyl-[acyl-carrier protein] + H+ + Nicotinamide adenine dinucleotide phosphate - reduced <=> (R)-3-Hydroxyhexanoyl-[acyl-carrier protein] + Nicotinamide adenine dinucleotide phosphate | cytosol | 2.3.1.86 | YP_108156.1 or YP_109032.1 or YP_110906.1 or YP_111263.1 | -
3HAD60: 3-hydroxyacyl-[acyl-carrier-protein] dehydratase (n-C6:0) | (R)-3-Hydroxyhexanoyl-[acyl-carrier protein] => H2O + Trans-Hex-2-enoyl-[acyl-carrier protein] | cytosol | 4.2.1.59 | YP_108743.1 | -
EAR60x: Enoyl-[acyl-carrier-protein] reductase (NADH) (n-C6:0) | H+ + Nicotinamide adenine dinucleotide - reduced + Trans-Hex-2-enoyl-[acyl-carrier protein] => Hexanoyl-ACP (n-C6:0ACP) + Nicotinamide adenine dinucleotide | cytosol | 2.3.1.- | YP_108799.1 or YP_109881.1 or YP_110735.1 | -
3OAS80: 3-oxoacyl-[acyl-carrier-protein] synthase (n-C8:0) | H+ + Hexanoyl-ACP (n-C6:0ACP) + Malonyl-[acyl-carrier protein] => 3-Oxooctanoyl-[acyl-carrier protein] + Acyl carrier protein + CO2 | cytosol | 2.3.1.86 | YP_109030.1 or YP_110506.1 | -
3OAR80: 3-oxoacyl-[acyl-carrier-protein] reductase (n-C8:0) | 3-Oxooctanoyl-[acyl-carrier protein] + H+ + Nicotinamide adenine dinucleotide phosphate - reduced <=> (R)-3-Hydroxyoctanoyl-[acyl-carrier protein] + Nicotinamide adenine dinucleotide phosphate | cytosol | 2.3.1.86 | YP_108156.1 or YP_109032.1 or YP_110906.1 or YP_111263.1 | -
3HAD80: 3-hydroxyacyl-[acyl-carrier-protein] dehydratase (n-C8:0) | (R)-3-Hydroxyoctanoyl-[acyl-carrier protein] => H2O + Trans-Oct-2-enoyl-[acyl-carrier protein] | cytosol | 4.2.1.59 | YP_108743.1 | -
EAR80x: Enoyl-[acyl-carrier-protein] reductase (NADH) (n-C8:0) | H+ + Nicotinamide adenine dinucleotide - reduced + Trans-Oct-2-enoyl-[acyl-carrier protein] => Nicotinamide adenine dinucleotide + Octanoyl-ACP (n-C8:0ACP) | cytosol | 2.3.1.- | YP_108799.1 or YP_109881.1 or YP_110735.1 | -
3OAS100: 3-oxoacyl-[acyl-carrier-protein] synthase (n-C10:0) | H+ + Malonyl-[acyl-carrier protein] + Octanoyl-ACP (n-C8:0ACP) => 3-Oxodecanoyl-[acyl-carrier protein] + Acyl carrier protein + CO2 | cytosol | 2.3.1.86 | YP_109030.1 or YP_110506.1 | -
3OAR100: 3-oxoacyl-[acyl-carrier-protein] reductase (n-C10:0) | 3-Oxodecanoyl-[acyl-carrier protein] + H+ + Nicotinamide adenine dinucleotide phosphate - reduced <=> (R)-3-Hydroxydecanoyl-[acyl-carrier protein] + Nicotinamide adenine dinucleotide phosphate | cytosol | 2.3.1.86 | YP_108156.1 or YP_109032.1 or YP_110906.1 or YP_111263.1 | -
3HAD100: 3-hydroxyacyl-[acyl-carrier-protein] dehydratase (n-C10:0) | (R)-3-Hydroxydecanoyl-[acyl-carrier protein] => H2O + Trans-Dec-2-enoyl-[acyl-carrier protein] | cytosol | 4.2.1.59 | YP_108743.1 | -
EAR100x: Enoyl-[acyl-carrier-protein] reductase (NADH) (n-C10:0) | H+ + Nicotinamide adenine dinucleotide - reduced + Trans-Dec-2-enoyl-[acyl-carrier protein] => Decanoyl-ACP (n-C10:0ACP) + Nicotinamide adenine dinucleotide | cytosol | 2.3.1.- | YP_108799.1 or YP_109881.1 or YP_110735.1 | -
3OAS120: 3-oxoacyl-[acyl-carrier-protein] synthase (n-C12:0) | Decanoyl-ACP (n-C10:0ACP) + H+ + Malonyl-[acyl-carrier protein] => 3-Oxododecanoyl-[acyl-carrier protein] + Acyl carrier protein + CO2 | cytosol | 2.3.1.86 | YP_109030.1 or YP_110506.1 | -
3OAR120: 3-oxoacyl-[acyl-carrier-protein] reductase (n-C12:0) | 3-Oxododecanoyl-[acyl-carrier protein] + H+ + Nicotinamide adenine dinucleotide phosphate - reduced <=> (R)-3-Hydroxydodecanoyl-[acyl-carrier protein] + Nicotinamide adenine dinucleotide phosphate | cytosol | 2.3.1.86 | YP_108156.1 or YP_109032.1 or YP_110906.1 or YP_111263.1 | -
3HAD120: 3-hydroxyacyl-[acyl-carrier-protein] dehydratase (n-C12:0) | (R)-3-Hydroxydodecanoyl-[acyl-carrier protein] => H2O + Trans-Dodec-2-enoyl-[acyl-carrier protein] | cytosol | 4.2.1.59 | YP_108743.1 | -
EAR120x: Enoyl-[acyl-carrier-protein] reductase (NADH) (n-C12:0) | H+ + Nicotinamide adenine dinucleotide - reduced + Trans-Dodec-2-enoyl-[acyl-carrier protein] => Dodecanoyl-ACP (n-C12:0ACP) + Nicotinamide adenine dinucleotide | cytosol | 2.3.1.- | YP_108799.1 or YP_109881.1 or YP_110735.1 | -
3OAS140: 3-oxoacyl-[acyl-carrier-protein] synthase (n-C14:0) | Dodecanoyl-ACP (n-C12:0ACP) + H+ + Malonyl-[acyl-carrier protein] => 3-Oxotetradecanoyl-[acyl-carrier protein] + Acyl carrier protein + CO2 | cytosol | 2.3.1.86 | YP_109030.1 or YP_110506.1 | -
3OAR140: 3-oxoacyl-[acyl-carrier-protein] reductase (n-C14:0) | 3-Oxotetradecanoyl-[acyl-carrier protein] + H+ + Nicotinamide adenine dinucleotide phosphate - reduced <=> (R)-3-Hydroxytetradecanoyl-[acyl-carrier protein] + Nicotinamide adenine dinucleotide phosphate | cytosol | 2.3.1.86 | YP_108156.1 or YP_109032.1 or YP_110906.1 or YP_111263.1 | -
3HAD140: 3-hydroxyacyl-[acyl-carrier-protein] dehydratase (n-C14:0) | (R)-3-Hydroxytetradecanoyl-[acyl-carrier protein] => H2O + Trans-Tetradec-2-enoyl-[acyl-carrier protein] | cytosol | 4.2.1.59 | YP_108743.1 | -
EAR140x: Enoyl-[acyl-carrier-protein] reductase (NADH) (n-C14:0) | H+ + Nicotinamide adenine dinucleotide - reduced + Trans-Tetradec-2-enoyl-[acyl-carrier protein] => Myristoyl-ACP (n-C14:0ACP) + Nicotinamide adenine dinucleotide | cytosol | 2.3.1.- | YP_108799.1 or YP_109881.1 or YP_110735.1 | -
3OAS160: 3-oxoacyl-[acyl-carrier-protein] synthase (n-C16:0) | H+ + Malonyl-[acyl-carrier protein] + Myristoyl-ACP (n-C14:0ACP) => 3-Oxohexadecanoyl-[acyl-carrier protein] + Acyl carrier protein + CO2 | cytosol | 2.3.1.86 | YP_109030.1 or YP_110506.1 | -
3OAR160: 3-oxoacyl-[acyl-carrier-protein] reductase (n-C16:0) | 3-Oxohexadecanoyl-[acyl-carrier protein] + H+ + Nicotinamide adenine dinucleotide phosphate - reduced <=> R-3-hydroxypalmitoyl-[acyl-carrier protein] + Nicotinamide adenine dinucleotide phosphate | cytosol | 2.3.1.86 | YP_108156.1 or YP_109032.1 or YP_110906.1 or YP_111263.1 | -
3HAD160: 3-hydroxyacyl-[acyl-carrier-protein] dehydratase (n-C16:0) | R-3-hydroxypalmitoyl-[acyl-carrier protein] => H2O + Trans-Hexadec-2-enoyl-[acyl-carrier protein] | cytosol | 4.2.1.59 | YP_108743.1 | -
EAR160x: Enoyl-[acyl-carrier-protein] reductase (NADH) (n-C16:0) | H+ + Nicotinamide adenine dinucleotide - reduced + Trans-Hexadec-2-enoyl-[acyl-carrier protein] => Nicotinamide adenine dinucleotide + Palmitoyl-ACP (n-C16:0ACP) | cytosol | 1.3.1.9 | YP_108799.1 or YP_109881.1 or YP_110735.1 | -
3OAS180: 3-oxoacyl-[acyl-carrier-protein] synthase (n-C18:0) | H+ + Malonyl-[acyl-carrier protein] + Palmitoyl-ACP (n-C16:0ACP) => 3-Oxooctadecanoyl-[acyl-carrier protein] + Acyl carrier protein + CO2 | cytosol | 2.3.1.41 | YP_109030.1 or YP_110506.1 | -
3OAR180: 3-oxoacyl-[acyl-carrier-protein] reductase (n-C18:0) | 3-Oxooctadecanoyl-[acyl-carrier protein] + H+ + Nicotinamide adenine dinucleotide phosphate - reduced <=> (R)-3-Hydroxyoctadecanoyl-[acyl-carrier protein] + Nicotinamide adenine dinucleotide phosphate | cytosol | 1.1.1.100 | YP_108156.1 or YP_109032.1 or YP_110906.1 or YP_111263.1 | -
3HAD180: 3-hydroxyacyl-[acyl-carrier-protein] dehydratase (n-C18:0) | (R)-3-Hydroxyoctadecanoyl-[acyl-carrier protein] => H2O + Trans-octadec-2-enoyl-[acyl-carrier protein] | cytosol | 4.2.1.61 | YP_108743.1 | -
EAR180x: Enoyl-[acyl-carrier-protein] reductase (NADH) (n-C18:0) | H+ + Nicotinamide adenine dinucleotide - reduced + Trans-octadec-2-enoyl-[acyl-carrier protein] => Nicotinamide adenine dinucleotide + Octadecanoyl-ACP (n-C18:0ACP) | cytosol | 1.3.1.9 | YP_108799.1 or YP_109881.1 or YP_110735.1 | -
EAR180y: Enoyl-[acyl-carrier-protein] reductase (NADPH) (n-C18:0) | H+ + Nicotinamide adenine dinucleotide phosphate - reduced + Trans-octadec-2-enoyl-[acyl-carrier protein] => Nicotinamide adenine dinucleotide phosphate + Octadecanoyl-ACP (n-C18:0ACP) | cytosol | 1.3.1.10 | YP_108799.1 or YP_110735.1 | -
AACPS1: Acyl-[acyl-carrier-protein] synthetase (n-C14:0) | Acyl carrier protein + ATP + Tetradecanoate (n-C14:0) => AMP + Myristoyl-ACP (n-C14:0ACP) + Diphosphate | cytosol | 6.2.1.20 | YP_108561.1 | -
AACPS2: Acyl-[acyl-carrier-protein] synthetase  (n-C14:1) | Acyl carrier protein + ATP + Tetradecenoate (n-C14:1) => AMP + Diphosphate + Cis-tetradec-7-enoyl-[acyl-carrier protein] (n-C14:1) | cytosol | 6.2.1.20 | YP_108561.1 | -
3OAS161: 3-oxoacyl-[acyl-carrier-protein] synthase (n-C16:1) | H+ + Malonyl-[acyl-carrier protein] + Cis-tetradec-7-enoyl-[acyl-carrier protein] (n-C14:1) => 3-oxo-cis-palm-9-eoyl-[acyl-carrier protein] + Acyl carrier protein + CO2 | cytosol | 2.3.1.41 | YP_109030.1 or YP_110506.1 | -
3OAR161: 3-oxoacyl-[acyl-carrier-protein] reductase (n-C16:1) | 3-oxo-cis-palm-9-eoyl-[acyl-carrier protein] + H+ + Nicotinamide adenine dinucleotide phosphate - reduced => (R)-3-hydroxy-cis-palm-9-eoyl-[acyl-carrier protein] + Nicotinamide adenine dinucleotide phosphate | cytosol | 1.1.1.100 | YP_108156.1 or YP_109032.1 or YP_110906.1 or YP_111263.1 | -
3HAD161: 3-hydroxyacyl-[acyl-carrier-protein] dehydratase (n-C16:1) | (R)-3-hydroxy-cis-palm-9-eoyl-[acyl-carrier protein] => H2O + Trans-3-cis-9-palmitoleoyl-[acyl-carrier protein] | cytosol | 4.2.1.61 | YP_108743.1 | -
EAR161x: Enoyl-[acyl-carrier-protein] reductase (NADH) (n-C16:1) | H+ + Nicotinamide adenine dinucleotide - reduced + Trans-3-cis-9-palmitoleoyl-[acyl-carrier protein] => Cis-hexadec-9-enoyl-[acyl-carrier protein] (n-C16:1) + Nicotinamide adenine dinucleotide | cytosol | 1.3.1.9 | YP_108799.1 or YP_109881.1 or YP_110735.1 | -
3OAS181: 3-oxoacyl-[acyl-carrier-protein] synthase (n-C18:1) | H+ + Cis-hexadec-9-enoyl-[acyl-carrier protein] (n-C16:1) + Malonyl-[acyl-carrier protein] => 3-oxo-cis-vacc-11-enoyl-[acyl-carrier protein] + Acyl carrier protein + CO2 | cytosol | 2.3.1.179 | YP_109030.1 or YP_110506.1 | -
3OAR181: 3-oxoacyl-[acyl-carrier-protein] reductase (n-C18:1) | 3-oxo-cis-vacc-11-enoyl-[acyl-carrier protein] + H+ + Nicotinamide adenine dinucleotide phosphate - reduced => (R)-3-hydroxy-cis-vacc-11-enoyl-[acyl-carrier protein] + Nicotinamide adenine dinucleotide phosphate | cytosol | 1.1.1.100 | YP_108156.1 or YP_109032.1 or YP_110906.1 or YP_111263.1 | -
3HAD181: 3-hydroxyacyl-[acyl-carrier-protein] dehydratase (n-C18:1) | (R)-3-hydroxy-cis-vacc-11-enoyl-[acyl-carrier protein] => H2O + Trans-3-cis-11-vacceoyl-[acyl-carrier protein] | cytosol | 4.2.1.61 | YP_108743.1 | -
EAR181x: Enoyl-[acyl-carrier-protein] reductase (NADH) (n-C18:1) | H+ + Nicotinamide adenine dinucleotide - reduced + Trans-3-cis-11-vacceoyl-[acyl-carrier protein] => Nicotinamide adenine dinucleotide + Cis-octadec-11-enoyl-[acyl-carrier protein] (n-C18:1) | cytosol | 1.3.1.9 | YP_108799.1 or YP_109881.1 or YP_110735.1 | -
EAR181y: Enoyl-[acyl-carrier-protein] reductase (NADPH) (n-C18:1) | H+ + Nicotinamide adenine dinucleotide phosphate - reduced + Trans-3-cis-11-vacceoyl-[acyl-carrier protein] => Nicotinamide adenine dinucleotide phosphate + Cis-octadec-11-enoyl-[acyl-carrier protein] (n-C18:1) | cytosol | 1.3.1.10 | YP_108799.1 or YP_110735.1 | -
AACPS3: Acyl-[acyl-carrier-protein] synthetase  (n-C16:0) | Acyl carrier protein + ATP + Hexadecanoate (n-C16:0) => AMP + Palmitoyl-ACP (n-C16:0ACP) + Diphosphate | cytosol | 6.2.1.20 | YP_108561.1 | -
AACPS4: Acyl-[acyl-carrier-protein] synthetase  (n-C16:1) | Acyl carrier protein + ATP + Hexadecenoate (n-C16:1) => AMP + Cis-hexadec-9-enoyl-[acyl-carrier protein] (n-C16:1) + Diphosphate | cytosol | - | YP_108561.1 | -
AACPS5: Acyl-[acyl-carrier-protein] synthetase  (n-C18:1) | Acyl carrier protein + ATP + Octadecenoate (n-C18:1) => AMP + Cis-octadec-11-enoyl-[acyl-carrier protein] (n-C18:1) + Diphosphate | cytosol | - | YP_108561.1 | -
AACPS6: Acyl-[acyl-carrier-protein] synthetase  (n-C18:0) | Acyl carrier protein + ATP + Octadecanoate (n-C18:0) => AMP + Octadecanoyl-ACP (n-C18:0ACP) + Diphosphate | cytosol | 6.2.1.20 | YP_108561.1 | -
AACPS7: Acyl-[acyl-carrier-protein] synthetase  (n-C12:0) | Acyl carrier protein + ATP + Dodecanoate (n-C12:0) => AMP + Dodecanoyl-ACP (n-C12:0ACP) + Diphosphate | cytosol | 6.2.1. | YP_108561.1 | -
AACPS8: Acyl-[acyl-carrier-protein] synthetase  (n-C10:0) | Acyl carrier protein + ATP + Decanoate (n-C10:0) => AMP + Decanoyl-ACP (n-C10:0ACP) + Diphosphate | cytosol | 6.2.1.20 | YP_108561.1 | -
FA100ACPHi: Fatty-acyl-ACP hydrolase | Decanoyl-ACP (n-C10:0ACP) + H2O => Acyl carrier protein + Decanoate (n-C10:0) + H+ | cytosol | 3.1.2.21 | - | -
AACPS9: Acyl-[acyl-carrier-protein] synthetase  (n-C8:0) | Acyl carrier protein + ATP + Octanoate (n-C8:0) => AMP + Octanoyl-ACP (n-C8:0ACP) + Diphosphate | cytosol | 6.2.1. | YP_108561.1 | -
FA80ACPHi: Fatty-acyl-ACP hydrolase | H2O + Octanoyl-ACP (n-C8:0ACP) => Acyl carrier protein + H+ + Octanoate (n-C8:0) | cytosol | 3.1.2.21 | - | -
EAR161y: Enoyl-[acyl-carrier-protein] reductase (NADPH) (n-C16:1) | H+ + Nicotinamide adenine dinucleotide phosphate - reduced + Trans-3-cis-9-palmitoleoyl-[acyl-carrier protein] => Cis-hexadec-9-enoyl-[acyl-carrier protein] (n-C16:1) + Nicotinamide adenine dinucleotide phosphate | cytosol | 1.3.1.10 | YP_108799.1 or YP_110735.1 | -
EAR160y: Enoyl-[acyl-carrier-protein] reductase (NADPH) (n-C16:0) | H+ + Nicotinamide adenine dinucleotide phosphate - reduced + Trans-Hexadec-2-enoyl-[acyl-carrier protein] => Nicotinamide adenine dinucleotide phosphate + Palmitoyl-ACP (n-C16:0ACP) | cytosol | 1.3.1.10 | YP_108799.1 or YP_110735.1 | -
EAR140y: Enoyl-[acyl-carrier-protein] reductase (NADPH) (n-C14:0) | H+ + Nicotinamide adenine dinucleotide phosphate - reduced + Trans-Tetradec-2-enoyl-[acyl-carrier protein] => Myristoyl-ACP (n-C14:0ACP) + Nicotinamide adenine dinucleotide phosphate | cytosol | 2.3.1.86 | YP_108799.1 or YP_110735.1 | -
EAR120y: Enoyl-[acyl-carrier-protein] reductase (NADPH) (n-C12:0) | H+ + Nicotinamide adenine dinucleotide phosphate - reduced + Trans-Dodec-2-enoyl-[acyl-carrier protein] => Dodecanoyl-ACP (n-C12:0ACP) + Nicotinamide adenine dinucleotide phosphate | cytosol | 2.3.1.86 | YP_108799.1 or YP_110735.1 | -
EAR100y: Enoyl-[acyl-carrier-protein] reductase (NADPH) (n-C10:0) | H+ + Nicotinamide adenine dinucleotide phosphate - reduced + Trans-Dec-2-enoyl-[acyl-carrier protein] => Decanoyl-ACP (n-C10:0ACP) + Nicotinamide adenine dinucleotide phosphate | cytosol | 2.3.1.86 | YP_108799.1 or YP_110735.1 | -
T2DECAI: Trans-2-decenoyl-ACP isomerase | Trans-Dec-2-enoyl-[acyl-carrier protein] <=> Cis-dec-3-enoyl-[acyl-carrier protein] (n-C10:1) | cytosol | - | - | -
3OAS121: 3-oxoacyl-[acyl-carrier-protein] synthase (n-C12:1) | Cis-dec-3-enoyl-[acyl-carrier protein] (n-C10:1) + H+ + Malonyl-[acyl-carrier protein] => 3-oxo-cis-dodec-5-enoyl-[acyl-carrier protein] + Acyl carrier protein + CO2 | cytosol | 2.3.1.41 | YP_109030.1 or YP_110506.1 | -
3OAR121: 3-oxoacyl-[acyl-carrier-protein] reductase (n-C12:1) | 3-oxo-cis-dodec-5-enoyl-[acyl-carrier protein] + H+ + Nicotinamide adenine dinucleotide phosphate - reduced => (R)-3-hydroxy-cis-dodec-5-enoyl-[acyl-carrier protein] + Nicotinamide adenine dinucleotide phosphate | cytosol | 1.1.1.100 | YP_108156.1 or YP_109032.1 or YP_110906.1 or YP_111263.1 | -
3HAD121: 3-hydroxyacyl-[acyl-carrier-protein] dehydratase (n-C12:1) | (R)-3-hydroxy-cis-dodec-5-enoyl-[acyl-carrier protein] => H2O + Trans-3-cis-5-dodecenoyl-[acyl-carrier protein] | cytosol | 4.2.1.61 | YP_108743.1 | -
EAR121x: Enoyl-[acyl-carrier-protein] reductase (NADH) (n-C12:1) | H+ + Nicotinamide adenine dinucleotide - reduced + Trans-3-cis-5-dodecenoyl-[acyl-carrier protein] => Cis-dodec-5-enoyl-[acyl-carrier protein] (n-C12:1) + Nicotinamide adenine dinucleotide | cytosol | 1.3.1.9 | YP_108799.1 or YP_109881.1 or YP_110735.1 | -
3OAS141: 3-oxoacyl-[acyl-carrier-protein] synthase (n-C14:1) | Cis-dodec-5-enoyl-[acyl-carrier protein] (n-C12:1) + H+ + Malonyl-[acyl-carrier protein] => 3-oxo-cis-myristol-7-eoyl-[acyl-carrier protein] + Acyl carrier protein + CO2 | cytosol | 2.3.1.41 | YP_109030.1 or YP_110506.1 | -
3OAR141: 3-oxoacyl-[acyl-carrier-protein] reductase (n-C14:1) | 3-oxo-cis-myristol-7-eoyl-[acyl-carrier protein] + H+ + Nicotinamide adenine dinucleotide phosphate - reduced => (R)-3-hydroxy-cis-myristol-7-eoyl-[acyl-carrier protein] + Nicotinamide adenine dinucleotide phosphate | cytosol | 1.1.1.100 | YP_108156.1 or YP_109032.1 or YP_110906.1 or YP_111263.1 | -
3HAD141: 3-hydroxyacyl-[acyl-carrier-protein] dehydratase (n-C14:1) | (R)-3-hydroxy-cis-myristol-7-eoyl-[acyl-carrier protein] => H2O + Trans-3-cis-7-myristoleoyl-[acyl-carrier protein] | cytosol | 4.2.1.61 | YP_108743.1 | -
EAR141x: Enoyl-[acyl-carrier-protein] reductase (NADH) (n-C14:1) | H+ + Nicotinamide adenine dinucleotide - reduced + Trans-3-cis-7-myristoleoyl-[acyl-carrier protein] => Nicotinamide adenine dinucleotide + Cis-tetradec-7-enoyl-[acyl-carrier protein] (n-C14:1) | cytosol | 1.3.1.9 | YP_108799.1 or YP_109881.1 or YP_110735.1 | -
EAR141y: Enoyl-[acyl-carrier-protein] reductase (NADPH) (n-C14:1) | H+ + Nicotinamide adenine dinucleotide phosphate - reduced + Trans-3-cis-7-myristoleoyl-[acyl-carrier protein] => Nicotinamide adenine dinucleotide phosphate + Cis-tetradec-7-enoyl-[acyl-carrier protein] (n-C14:1) | cytosol | 1.3.1.10 | YP_108799.1 or YP_110735.1 | -
EAR121y: Enoyl-[acyl-carrier-protein] reductase (NADPH) (n-C12:1) | H+ + Nicotinamide adenine dinucleotide phosphate - reduced + Trans-3-cis-5-dodecenoyl-[acyl-carrier protein] => Cis-dodec-5-enoyl-[acyl-carrier protein] (n-C12:1) + Nicotinamide adenine dinucleotide phosphate | cytosol | 1.3.1.10 | YP_108799.1 or YP_110735.1 | -
EAR80y: Enoyl-[acyl-carrier-protein] reductase (NADPH) (n-C8:0) | H+ + Nicotinamide adenine dinucleotide phosphate - reduced + Trans-Oct-2-enoyl-[acyl-carrier protein] => Nicotinamide adenine dinucleotide phosphate + Octanoyl-ACP (n-C8:0ACP) | cytosol | 2.3.1.86 | YP_108799.1 or YP_110735.1 | -
EAR60y: Enoyl-[acyl-carrier-protein] reductase (NADPH) (n-C6:0) | H+ + Nicotinamide adenine dinucleotide phosphate - reduced + Trans-Hex-2-enoyl-[acyl-carrier protein] => Hexanoyl-ACP (n-C6:0ACP) + Nicotinamide adenine dinucleotide phosphate | cytosol | 2.3.1.86 | YP_108799.1 or YP_110735.1 | -
EAR40y: Enoyl-[acyl-carrier-protein] reductase (NADPH) (n-C4:0) | But-2-enoyl-[acyl-carrier protein] + H+ + Nicotinamide adenine dinucleotide phosphate - reduced => Butyryl-ACP (n-C4:0ACP) + Nicotinamide adenine dinucleotide phosphate | cytosol | 2.3.1.86 | YP_108799.1 or YP_110735.1 | -
ALAALAr: D-alanine-D-alanine ligase (reversible) | 2 D-Alanine + ATP <=> ADP + D-Alanyl-D-alanine + H+ + Phosphate | cytosol | 6.3.2.4 | YP_109619.1 | -
UGMDDS: UDP-N-acetylmuramoyl-L-alanyl-D-glutamyl-meso-2,6-diaminopimeloyl-D-alanyl-D-alanine synthetase | D-Alanyl-D-alanine + ATP + UDP-N-acetylmuramoyl-L-alanyl-D-gamma-glutamyl-meso-2,6-diaminopimelate => ADP + H+ + Phosphate + UDP-N-acetylmuramoyl-L-alanyl-D-glutamyl-meso-2,6-diaminopimeloyl-D-alanyl-D-alanine | cytosol | 6.3.2.10 | YP_109625.1 | -
PAPPT3: Phospho-N-acetylmuramoyl-pentapeptide-transferase (meso-2,6-diaminopimelate) | Undecaprenyl phosphate + UDP-N-acetylmuramoyl-L-alanyl-D-glutamyl-meso-2,6-diaminopimeloyl-D-alanyl-D-alanine => Undecaprenyl-diphospho-N-acetylmuramoyl-L-alanyl-D-glutamyl-meso-2,6-diaminopimeloyl-D-alanyl-D-alanine + UMP | cytosol | 2.7.8.13 | YP_109624.1 | -
UAGPT3: UDP-N-acetylglucosamine-N-acetylmuramyl-(pentapeptide)pyrophosphoryl-undecaprenol N-acetylglucosamine transferase | UDP-N-acetyl-D-glucosamine + Undecaprenyl-diphospho-N-acetylmuramoyl-L-alanyl-D-glutamyl-meso-2,6-diaminopimeloyl-D-alanyl-D-alanine => H+ + Undecaprenyl-diphospho-N-acetylmuramoyl-(N-acetylglucosamine)-L-ala-D-glu-meso-2,6-diaminopimeloyl-D-ala-D-ala + UDP | cytosol | 2.4.1.227 | YP_109621.1 | -
ETHAAL: Ethanolamine ammonia-lyase | Ethanolamine => Acetaldehyde + Ammonium | cytosol | 4.3.1.7 | YP_109966.1 and YP_109967.1 | -
FACOAL100t2pp: Fatty-acid-CoA ligase (decanoate transport via vectoral Co-A coupling) | ATP [cytosol] + Coenzyme A [cytosol] + Decanoate (n-C10:0) [periplasm] + H+ [periplasm] => AMP [cytosol] + Decanoyl-CoA (n-C10:0CoA) [cytosol] + H+ [cytosol] + Diphosphate [cytosol] | several | - | YP_108005.1 or YP_108482.1 or YP_109987.1 or YP_112293.1 | -
FACOAL120t2pp: Fatty-acid-CoA ligase (dodecanoate transport via vectoral Co-A coupling) | ATP [cytosol] + Coenzyme A [cytosol] + Dodecanoate (n-C12:0) [periplasm] + H+ [periplasm] => AMP [cytosol] + Dodecanoyl-CoA (n-C12:0CoA) [cytosol] + H+ [cytosol] + Diphosphate [cytosol] | several | - | YP_108005.1 or YP_108482.1 or YP_109987.1 or YP_112293.1 | -
FACOAL140t2pp: Fatty-acid-CoA ligase (tetradecanoate transport via vectoral Co-A coupling) | ATP [cytosol] + Coenzyme A [cytosol] + H+ [periplasm] + Tetradecanoate (n-C14:0) [periplasm] => AMP [cytosol] + H+ [cytosol] + Diphosphate [cytosol] + Tetradecanoyl-CoA (n-C14:0CoA) [cytosol] | several | - | YP_108005.1 or YP_108482.1 or YP_109987.1 or YP_112293.1 | -
FACOAE140: Fatty-acid-CoA thioesterase (tetradecanoate) | H2O + Tetradecanoyl-CoA (n-C14:0CoA) => Coenzyme A + H+ + Tetradecanoate (n-C14:0) | cytosol | 3.1.2.2 | YP_109062.1 | -
FACOAL141t2pp: Fatty-acid-CoA ligase (tetradecenoate transport via vectoral Co-A coupling) | ATP [cytosol] + Coenzyme A [cytosol] + H+ [periplasm] + Tetradecenoate (n-C14:1) [periplasm] => AMP [cytosol] + H+ [cytosol] + Diphosphate [cytosol] + Tetradecenoyl-CoA (n-C14:1CoA) [cytosol] | several | - | YP_108482.1 or YP_109987.1 or YP_112293.1 | -
FACOAL160t2pp: Fatty-acid-CoA ligase (hexadecanoate transport via vectoral Co-A coupling) | ATP [cytosol] + Coenzyme A [cytosol] + H+ [periplasm] + Hexadecanoate (n-C16:0) [periplasm] => AMP [cytosol] + H+ [cytosol] + Palmitoyl-CoA (n-C16:0CoA) [cytosol] + Diphosphate [cytosol] | several | - | YP_108005.1 or YP_108482.1 or YP_109987.1 or YP_112293.1 | -
FACOAE160: Fatty-acid-CoA thioesterase (hexadecanoate) | H2O + Palmitoyl-CoA (n-C16:0CoA) => Coenzyme A + H+ + Hexadecanoate (n-C16:0) | cytosol | 3.1.2.22 | YP_109062.1 | -
FACOAL161t2pp: Fatty-acid-CoA ligase (hexadecenoate transport via vectoral Co-A coupling) | ATP [cytosol] + Coenzyme A [cytosol] + H+ [periplasm] + Hexadecenoate (n-C16:1) [periplasm] => AMP [cytosol] + H+ [cytosol] + Hexadecenoyl-CoA (n-C16:1CoA) [cytosol] + Diphosphate [cytosol] | several | - | YP_108482.1 or YP_109987.1 or YP_112293.1 | -
FACOAE161: Fatty-acid-CoA thioesterase (hexadecenoate) | H2O + Hexadecenoyl-CoA (n-C16:1CoA) => Coenzyme A + H+ + Hexadecenoate (n-C16:1) | cytosol | - | YP_109062.1 | -
FACOAL180t2pp: Fatty-acid-CoA ligase (octadecanoate transport via vectoral Co-A coupling) | ATP [cytosol] + Coenzyme A [cytosol] + H+ [periplasm] + Octadecanoate (n-C18:0) [periplasm] => AMP [cytosol] + H+ [cytosol] + Diphosphate [cytosol] + Stearoyl-CoA (n-C18:0CoA) [cytosol] | several | - | YP_108482.1 or YP_109987.1 or YP_112293.1 | -
FACOAL181t2pp: Fatty-acid-CoA ligase (octadecenoate transport via vectoral Co-A coupling) | ATP [cytosol] + Coenzyme A [cytosol] + H+ [periplasm] + Octadecenoate (n-C18:1) [periplasm] => AMP [cytosol] + H+ [cytosol] + Octadecenoyl-CoA (n-C18:1CoA) [cytosol] + Diphosphate [cytosol] | several | - | YP_108482.1 or YP_109987.1 or YP_112293.1 | -
FACOAL60t2pp: Fatty-acid-CoA ligase (hexanoate transport via vectoral Co-A coupling) | ATP [cytosol] + Coenzyme A [cytosol] + H+ [periplasm] + Hexanoate (n-C6:0) [periplasm] => AMP [cytosol] + H+ [cytosol] + Hexanoyl-CoA (n-C6:0CoA) [cytosol] + Diphosphate [cytosol] | several | - | YP_108005.1 or YP_108482.1 or YP_109987.1 or YP_112293.1 | -
FACOAL80t2pp: Fatty-acid-CoA ligase (octanoate transport via vectoral Co-A coupling) | ATP [cytosol] + Coenzyme A [cytosol] + H+ [periplasm] + Octanoate (n-C8:0) [periplasm] => AMP [cytosol] + H+ [cytosol] + Octanoyl-CoA (n-C8:0CoA) [cytosol] + Diphosphate [cytosol] | several | - | YP_108005.1 or YP_108482.1 or YP_109987.1 or YP_112293.1 | -
G1PACT: Glucosamine-1-phosphate N-acetyltransferase | Acetyl-CoA + D-Glucosamine 1-phosphate => N-Acetyl-D-glucosamine 1-phosphate + Coenzyme A + H+ | cytosol | 2.3.1.157 | YP_106940.1 | -
UAGDP: UDP-N-acetylglucosamine diphosphorylase | N-Acetyl-D-glucosamine 1-phosphate + H+ + UTP => Diphosphate + UDP-N-acetyl-D-glucosamine | cytosol | 2.7.7.23 | YP_106940.1 | -
UAGCVT: UDP-N-acetylglucosamine 1-carboxyvinyltransferase | Phosphoenolpyruvate + UDP-N-acetyl-D-glucosamine => Phosphate + UDP-N-acetyl-3-O-(1-carboxyvinyl)-D-glucosamine | cytosol | 2.5.1.7 | YP_109734.1 or YP_110992.1 | -
UAPGR: UDP-N-acetylenolpyruvoylglucosamine reductase | H+ + Nicotinamide adenine dinucleotide phosphate - reduced + UDP-N-acetyl-3-O-(1-carboxyvinyl)-D-glucosamine => Nicotinamide adenine dinucleotide phosphate + UDP-N-acetylmuramate | cytosol | 1.3.1.98 | YP_107493.1 | -
UAMAS: UDP-N-acetylmuramoyl-L-alanine synthetase | L-Alanine + ATP + UDP-N-acetylmuramate => ADP + H+ + Phosphate + UDP-N-acetylmuramoyl-L-alanine | cytosol | 6.3.2.8 | YP_109620.1 | -
UAMAGS: UDP-N-acetylmuramoyl-L-alanyl-D-glutamate synthetase | ATP + D-Glutamate + UDP-N-acetylmuramoyl-L-alanine => ADP + H+ + Phosphate + UDP-N-acetylmuramoyl-L-alanyl-D-glutamate | cytosol | 6.3.2.9 | YP_109623.2 | -
UAAGDS: UDP-N-acetylmuramoyl-L-alanyl-D-glutamyl-meso-2,6-diaminopimelate synthetase | Meso-2,6-Diaminoheptanedioate + ATP + UDP-N-acetylmuramoyl-L-alanyl-D-glutamate => ADP + H+ + Phosphate + UDP-N-acetylmuramoyl-L-alanyl-D-gamma-glutamyl-meso-2,6-diaminopimelate | cytosol | 6.3.2.13 | YP_109626.1 | -
G1PCTYT: Alpha-D-glucose cytidylyltransferase | CTP + D-Glucose 1-phosphate + H+ <=> Diphosphate + CDP-glucose | cytosol | 2.7.7.33 | YP_110443.1 | -
CDPGLC46DH: CDP glucose 4 6 dehydratase | CDP-glucose => H2O + CDP-4-dehydro-6-deoxy-D-glucose | cytosol | 4.2.1.45 | - | -
CDP4D6DGLCRx: CDP 4 dehydro 6 deoxyglucose reductase | H+ + Nicotinamide adenine dinucleotide - reduced + CDP-4-dehydro-6-deoxy-D-glucose => H2O + Nicotinamide adenine dinucleotide + CDP-4-dehydro-3-6-dideoxy-D-glucose | cytosol | - | - | -
CDPABEQS: CDP abequose synthase | H+ + Nicotinamide adenine dinucleotide - reduced + CDP-4-dehydro-3-6-dideoxy-D-glucose => Nicotinamide adenine dinucleotide + CDP-abequose | cytosol | - | - | -
G1PTT: Glucose-1-phosphate thymidylyltransferase | DTTP + D-Glucose 1-phosphate + H+ => DTDPglucose + Diphosphate | cytosol | 2.7.7.24 | YP_109278.1 or YP_109281.1 or YP_110443.1 | -
TDPGDH: DTDPglucose 4,6-dehydratase | DTDPglucose => DTDP-4-dehydro-6-deoxy-D-glucose + H2O | cytosol | 4.2.1.46 | YP_109268.1 or YP_109277.1 or YP_109282.1 or YP_110152.1 or YP_110444.1 or YP_111432.1 | -
TDPDRE: DTDP-4-dehydrorhamnose 3,5-epimerase | DTDP-4-dehydro-6-deoxy-D-glucose => DTDP-4-dehydro-6-deoxy-L-mannose | cytosol | 5.1.3.13 | YP_109280.1 | -
TDPDRR: DTDP-4-dehydrorhamnose reductase | DTDP-4-dehydro-6-deoxy-L-mannose + H+ + Nicotinamide adenine dinucleotide phosphate - reduced => DTDP-L-rhamnose + Nicotinamide adenine dinucleotide phosphate | cytosol | 1.1.1.133 | YP_109279.1 | -
GALUi: UTP-glucose-1-phosphate uridylyltransferase (irreversible) | D-Glucose 1-phosphate + H+ + UTP => Diphosphate + UDPglucose | cytosol | 2.7.7.9 | YP_108579.1 or YP_109364.1 or YP_111687.1 | -
UDPGD: UDPglucose 6-dehydrogenase | H2O + 2 Nicotinamide adenine dinucleotide + UDPglucose => 3 H+ + 2 Nicotinamide adenine dinucleotide - reduced + UDP-D-glucuronate | cytosol | 1.1.1.22 | YP_109107.1 | -
GF6PTA: Glutamine-fructose-6-phosphate transaminase | D-Fructose 6-phosphate + L-Glutamine => D-Glucosamine 6-phosphate + L-Glutamate | cytosol | 2.6.1.16 | YP_106939.1 or YP_107122.1 | -
PGAMT: Phosphoglucosamine mutase | D-Glucosamine 1-phosphate <=> D-Glucosamine 6-phosphate | cytosol | 5.4.2.10 | YP_107983.1 | -
GLUR: Glutamate racemase | D-Glutamate <=> L-Glutamate | cytosol | 5.1.1.3 | YP_110390.1 | -
MI1PP: Myo-inositol 1-phosphatase | H2O + 1D-myo-Inositol 1-phosphate => Myo-Inositol + Phosphate | cytosol | 3.1.3.25 | YP_108845.1 | -
OACT: O-antigen Acetyl-Transferase | Acetyl-CoA + Undecaprenyl diphosphate galactose-rhamnose-mannose-abequose => Coenzyme A + Undecaprenyl diphosphate galactose-rhamnose-mannose-abequose-acetyl | cytosol | - | - | -
UDCPDP: Undecaprenyl-diphosphatase | H2O + Undecaprenyl diphosphate => H+ + Phosphate + Undecaprenyl phosphate | cytosol | - | YP_108008.1 or YP_109239.1 or YP_110043.1 | -
UPLA4NT: Undecaprenyl phosphate 4-amino-4-deoxy L-arabinose synthase | Undecaprenyl phosphate + Uridine 5''-diphospho-{beta}-4-deoxy-4-amino-L-arabinose => Undecaprenyl phosphate-4-amino-4-deoxy-L-arabinose + UDP | cytosol | - | YP_111580.1 | -
UDCPDPex: Undecaprenyl-diphosphatase (periplasm) | H2O + Undecaprenyl diphosphate => H+ + Phosphate + Undecaprenyl phosphate | extracellular space | - | YP_108008.1 | -
GDPMNP: GDP-mannose phyrophosphatase | GDP-D-mannose + H2O => GMP + 2 H+ + D-Mannose 1-phosphate | cytosol | 3.6.1.21 | YP_112048.1 | -
MAN1PT2: Mannose-1-phosphate guanylyltransferase (GDP) | GDP + H+ + D-Mannose 1-phosphate => GDP-D-mannose + Phosphate | cytosol | 2.7.7.22 | YP_109389.1 or YP_109405.1 or YP_111839.1 | -

Genes: YP_108743.1, YP_108156.1, YP_109032.1, YP_110906.1, YP_111263.1, YP_109030.1, YP_110506.1, YP_108561.1, YP_109619.1, YP_108799.1, YP_109881.1, YP_110735.1, YP_109966.1, YP_109967.1, YP_109062.1, YP_108005.1, YP_108482.1, YP_109987.1, YP_112293.1, YP_106940.1, YP_110443.1, YP_109278.1, YP_109281.1, YP_108579.1, YP_109364.1, YP_111687.1, YP_112048.1, YP_106939.1, YP_107122.1, YP_110390.1, YP_109389.1, YP_109405.1, YP_111839.1, YP_108845.1, YP_109624.1, YP_107983.1, YP_109280.1, YP_109279.1, YP_109268.1, YP_109277.1, YP_109282.1, YP_110152.1, YP_110444.1, YP_111432.1, YP_109626.1, YP_109734.1, YP_110992.1, YP_109621.1, YP_109623.2, YP_109620.1, YP_107493.1, YP_108008.1, YP_109239.1, YP_110043.1, YP_109107.1, YP_109625.1, YP_111580.1